Pathway: RNA polymerase - Atta colombica
KEGG pathway acoc03020
Organism: Atta colombica (Eukaryotes > Animals > Insects > Hymenoptera)
Genes are placed on KEGG's reference pathway by orthology. The organism may not use every step.
Only part of this genome's gene assignments is listed here.
Class: Genetic Information Processing > Transcription

## Genes
* RpI1 (108689234): DNA-directed RNA polymerase I subunit RPA1 [K02999; EC 2.7.7.6]
* RpI12 (108693654): DNA-directed RNA polymerase I subunit RPA12 [K03000]
* RpI135 (108692180): DNA-directed RNA polymerase I subunit RPA2 [K03002; EC 2.7.7.6]
* 108692931: DNA-directed RNA polymerase I subunit RPA49 [K03005]
* RpII215 (108692661): DNA-directed RNA polymerase II subunit RPB1 [K03006; EC 2.7.7.6]
* Rpb10 (108690082): DNA-directed RNA polymerases I, II, and III subunit RPABC5 [K03007]
* Rpb11 (108692935): DNA-directed RNA polymerase II subunit RPB11 [K03008]
* RpII140 (108688133): DNA-directed RNA polymerase II subunit RPB2 [K03010; EC 2.7.7.6]
* RpII33 (108689326): DNA-directed RNA polymerase II subunit RPB3 [K03011]
* Rpb5 (108690913): DNA-directed RNA polymerases I, II, and III subunit RPABC1 [K03013]
* RpII18 (108691627): DNA-directed RNA polymerases I, II, and III subunit RPABC2 [K03014]
* Rpb7 (108689529): DNA-directed RNA polymerase II subunit RPB7 [K03015]
* Rpb8 (108694742): DNA-directed RNA polymerases I, II, and III subunit RPABC3 [K03016]
* Polr3A (108685874): DNA-directed RNA polymerase III subunit RPC1 [K03018; EC 2.7.7.6]
* l(2)37Cg (108686920): DNA-directed RNA polymerases I and III subunit RPAC2 [K03020]
* RpIII128 (108689704): DNA-directed RNA polymerase III subunit RPC2 [K03021; EC 2.7.7.6]
* Polr3H (108690088): DNA-directed RNA polymerase III subunit RPC8 [K03022]
* Polr3C (108686355): DNA-directed RNA polymerase III subunit RPC3 [K03023]
* Polr3G (108695026): DNA-directed RNA polymerase III subunit RPC7 [K03024]
* Polr3F (108685624): DNA-directed RNA polymerase III subunit RPC6 [K03025]
* RpIIIC53 (108690937): DNA-directed RNA polymerase III subunit RPC4 [K03026]
* Polr1C (108692957): DNA-directed RNA polymerases I and III subunit RPAC1 [K03027]
* Polr3E (108687248): DNA-directed RNA polymerase III subunit RPC5 [K14721]
* Polr2M (108684181): DNA-directed RNA polymerase II subunit GRINL1A [K21987]
* crcp (108693104): DNA-directed RNA polymerase III subunit RPC9 [K25304]
